NAD(+) biosynthesis in Aneurinibacillus migulanus

Class: Cofactor biosynthesis. Proteins placed by automatic annotation (unreviewed entries).

Sub-pathway: iminoaspartate from L-aspartate (oxidase route)
Step 1 of 1: L-aspartate oxidase (EC 1.4.3.16). Genes: AF333_31220 (A0A0D1YMG1)
  L-aspartate + O2 = iminosuccinate + H2O2 [RHEA:25876]

Sub-pathway: nicotinate D-ribonucleotide from nicotinate
Step 1 of 1: nicotinate phosphoribosyltransferase (EC 6.3.4.21). Genes: AF333_07480 (A0A0D1WDL0), AF333_20435 (A0A0D1XU99)
  5-phospho-alpha-D-ribose 1-diphosphate + nicotinate + ATP + H2O = nicotinate beta-D-ribonucleotide + ADP + phosphate + diphosphate [RHEA:36163]

Sub-pathway: quinolinate from L-kynurenine
Step 2 of 3: kynureninase (EC 3.7.1.3). Genes: kynU (AF333_19130, A0A0D1Y120)
  L-kynurenine + H2O = anthranilate + L-alanine + H(+) [RHEA:16813]
  3-hydroxy-L-kynurenine + H2O = 3-hydroxyanthranilate + L-alanine + H(+) [RHEA:25143]

Sub-pathway: quinolinate from iminoaspartate
Step 1 of 1: quinolinate synthase (EC 2.5.1.72). Genes: nadA (AF333_31215, A0A0D1Y024)
  iminosuccinate + dihydroxyacetone phosphate = quinolinate + phosphate + 2 H2O + H(+) [RHEA:25888]

Sub-pathway: nicotinate D-ribonucleotide from quinolinate
Step 1 of 1: nicotinate-nucleotide diphosphorylase (carboxylating) (EC 2.4.2.19). Genes: AF333_31225 (A0A0D1Y610)
  nicotinate beta-D-ribonucleotide + CO2 + diphosphate = quinolinate + 5-phospho-alpha-D-ribose 1-diphosphate + 2 H(+) [RHEA:12733]

Sub-pathway: deamido-NAD(+) from nicotinate D-ribonucleotide
Step 1 of 1: nicotinate-nucleotide adenylyltransferase (EC 2.7.7.18). Genes: nadD (AF333_20430, A0A0D1X8A6), nadD (AF333_07530, A0A0D1XLQ9)
  nicotinate beta-D-ribonucleotide + ATP + H(+) = deamido-NAD(+) + diphosphate [RHEA:22860]

Sub-pathway: NAD(+) from deamido-NAD(+) (ammonia route)
Step 1 of 1: NAD(+) synthase (EC 6.3.1.5). Genes: nadE (AF333_12855, A0A0D1VVD3)
  deamido-NAD(+) + NH4(+) + ATP = AMP + diphosphate + NAD(+) + H(+) [RHEA:21188]
